Organism: Physcomitrium patens
Source: MapMan bin assignment (MapMan store resource 542)

Genes assigned to this bin (4):
pp3c20_8770v3.1, pp3c23_9170v3.1, pp3c24_4180v3.1, pp3c8_22100v3.1

MapMan bin: Solute transport > channels > non-specific cation channel (PQL1)
Identifier: 24.3.18
Parent bin: Solute transport > channels
